Organism: Daejeonella lutea. Proteins placed by automatic annotation (unreviewed entries).

Sub-pathway: ADP-L-glycero-beta-D-manno-heptose from D-glycero-beta-D-manno-heptose 7-phosphate
Step 4 of 4: ADP-glyceromanno-heptose 6-epimerase (EC 5.1.3.20). Genes: hldD (SAMN05661099_2644, A0A1T5DVU0)
  ADP-D-glycero-beta-D-manno-heptose = ADP-L-glycero-beta-D-manno-heptose [RHEA:17577]

Pathway: ADP-L-glycero-beta-D-manno-heptose biosynthesis (nucleotide-sugar biosynthesis) in Daejeonella lutea.
